Organism: Chryseobacterium rhizoplanae. Proteins placed by automatic annotation (unreviewed entries).

Sub-pathway: 5-aminolevulinate from L-glutamyl-tRNA(Glu)
Step 1 of 2: glutamyl-tRNA reductase (EC 1.2.1.70). Genes: hemA (SAMN06265171_102347, A0A521C0R0)
  (S)-4-amino-5-oxopentanoate + tRNA(Glu) + NADP(+) = L-glutamyl-tRNA(Glu) + NADPH + H(+) [RHEA:12344]
Step 2 of 2: glutamate-1-semialdehyde 2,1-aminomutase (EC 5.4.3.8). Genes: hemL (SAMN06265171_10656, A0A521DSZ7)
  (S)-4-amino-5-oxopentanoate = 5-aminolevulinate [RHEA:14265]

Sub-pathway: coproporphyrinogen-III from 5-aminolevulinate
Step 1 of 4: porphobilinogen synthase (EC 4.2.1.24). Genes: SAMN06265171_10374 (A0A521CLB8)
  2 5-aminolevulinate = porphobilinogen + 2 H2O + H(+) [RHEA:24064]
Step 4 of 4: uroporphyrinogen decarboxylase (EC 4.1.1.37). Genes: hemE (SAMN06265171_102351, A0A521C109)
  uroporphyrinogen III + 4 H(+) = coproporphyrinogen III + 4 CO2 [RHEA:19865]

Sub-pathway: protoporphyrinogen-IX from coproporphyrinogen-III (AdoMet route)
Step 1 of 1: coproporphyrinogen dehydrogenase (EC 1.3.98.3). Genes: SAMN06265171_101189 (A0A521AJG8)
  coproporphyrinogen III + 2 S-adenosyl-L-methionine = protoporphyrinogen IX + 2 5'-deoxyadenosine + 2 L-methionine + 2 CO2 [RHEA:15425]

Sub-pathway: protoporphyrin-IX from protoporphyrinogen-IX
Step 1 of 1. Genes: SAMN06265171_10136 (A0A521AC77)
  protoporphyrinogen IX + 3 A = protoporphyrin IX + 3 AH2 [RHEA:62000]

Pathway: protoporphyrin-IX biosynthesis (porphyrin-containing compound metabolism) in Chryseobacterium rhizoplanae.
